One subsystem of Gut microbiome atlas model msp_0489, a genome-scale metabolic model of unclassified Blautia (metagenomic species pangenome msp_0489): 7 reactions.
The model file names no subsystems; reactions are grouped by the subsystem or pathway that their identifiers have in BiGG, VMH, KEGG or MetaCyc, so a group may be only a fragment of its pathway.

1. ATP:D-glucose 6-phosphotransferase, EC 2.7.1.1, 2.7.1.2
   ATP + D-Glucose => ADP + D-glucose-6-phosphate  (cytosol)

2. myo-Inositol:NAD+ 2-oxidoreductase, EC 1.1.1.18
   NADH + H+ + 2-Inosose => NAD + L-Inositol  (cytosol)

3. 1D-myo-Inositol 3-phosphate phosphahydrolase, EC 3.1.3.25
   H2O + Inositol 3-phosphate => Phosphate + H+ + L-Inositol  (cytosol)

4. dTTP:alpha-D-glucose-1-phosphate thymidylyltransferase, EC 2.7.7.24, 2.7.7.33
   Glucose-1-phosphate + TTP <=> PPi + dTDPglucose  (cytosol)

5. dTDPglucose 4,6-hydro-lyase, EC 4.2.1.46
   dTDPglucose => H2O + dTDP-4-oxo-6-deoxy-D-glucose  (cytosol)

6. dTDP-4-dehydro-6-deoxy-D-glucose 3,5-epimerase, EC 5.1.3.13
   dTDP-4-oxo-6-deoxy-D-glucose <=> dTDP-4-oxo-L-rhamnose  (cytosol)

7. dTDP-6-deoxy-L-mannose:NADP+ 4-oxidoreductase, EC 1.1.1.133
   NADPH + H+ + dTDP-4-oxo-L-rhamnose => NADP + dTDP-rhamnose  (cytosol)

Subsystem: Streptomycin biosynthesis